Pathway: Mycolic acid biosynthesis - Streptomyces marincola
KEGG pathway smao00074
Organism: Streptomyces marincola (Prokaryotes > Bacteria > Actinomycetota > Streptomyces)
Projected from a reference pathway through KEGG orthologs, so not all of it need apply to this organism.
Class: Metabolism > Lipid metabolism

Reactions
- Acetyl-CoA => Malonyl-CoA. ATP + Acetyl-CoA + HCO3- <=> ADP + Orthophosphate + Malonyl-CoA (R00742, EC 6.4.1.2). Catalysed by acetyl-CoA/propionyl-CoA/long-chain acyl-CoA carboxylase, biotin carboxylase, biotin carboxyl carrier protein: CAG99_08600.
- Malonyl-CoA + Acyl-carrier protein => Malonyl-[acyl-carrier protein]. Malonyl-CoA + Acyl-carrier protein <=> CoA + Malonyl-[acyl-carrier protein] (R01626, EC 2.3.1.39). Catalysed by [acyl-carrier-protein] S-malonyltransferase: CAG99_19755, CAG99_21045.
- Long-chain trans-2-enoyl-[acyl-carrier protein] => Long-chain acyl-[acyl-carrier protein]. Long-chain acyl-[acyl-carrier protein] + NAD+ <=> Long-chain trans-2-enoyl-[acyl-carrier protein] + NADH + H+ (R13261, EC 1.3.1.118). Catalysed by meromycolic acid enoyl-[acyl-carrier protein] reductase: CAG99_23700.
- Very-long-chain trans-2-enoyl-[acyl-carrier protein] => Very-long-chain acyl-[acyl-carrier protein]. Very-long-chain acyl-[acyl-carrier protein] + NAD+ <=> Very-long-chain trans-2-enoyl-[acyl-carrier protein] + NADH + H+ (R13265, EC 1.3.1.118). Catalysed by meromycolic acid enoyl-[acyl-carrier protein] reductase: CAG99_23700.
- Ultra-long-chain mono-unsaturated trans-2-enoyl-[acyl-carrier protein] => Ultra-long-chain mono-unsaturated acyl-[acyl-carrier protein]. Ultra-long-chain mono-unsaturated acyl-[acyl-carrier protein] + NAD+ <=> Ultra-long-chain mono-unsaturated trans-2-enoyl-[acyl-carrier protein] + NADH + H+ (R13269, EC 1.3.1.118). Catalysed by meromycolic acid enoyl-[acyl-carrier protein] reductase: CAG99_23700.
- Ultra-long-chain di-unsaturated trans-2-enoyl-[acyl-carrier protein] => Ultra-long-chain di-unsaturated acyl-[acyl-carrier protein]. Ultra-long-chain di-unsaturated acyl-[acyl-carrier protein] + NAD+ <=> Ultra-long-chain di-unsaturated trans-2-enoyl-[acyl-carrier protein] + NADH + H+ (R13273, EC 1.3.1.118). Catalysed by meromycolic acid enoyl-[acyl-carrier protein] reductase: CAG99_23700.
- Very-long-chain acyl-CoA => Very-long-chain alpha-carboxyacyl-CoA. ATP + Very-long-chain acyl-CoA + HCO3- <=> ADP + Orthophosphate + Very-long-chain alpha-carboxyacyl-CoA (R13256, EC 6.4.1.-). Catalysed by acetyl-CoA/propionyl-CoA/long-chain acyl-CoA carboxylase, biotin carboxylase, biotin carboxyl carrier protein: CAG99_08600; propionyl-CoA/long-chain acyl-CoA carboxylase carboxyl transferase subunit: CAG99_08580; acyl-CoA carboxylase epsilon subunit: CAG99_08585.
- Apo-[acyl-carrier protein] => Acyl-carrier protein. CoA + Apo-[acyl-carrier protein] <=> Adenosine 3',5'-bisphosphate + Acyl-carrier protein (R01625, EC 2.7.8.7). Catalysed by holo-[acyl-carrier protein] synthase: CAG99_06000, CAG99_06050, CAG99_09210; enterobactin synthetase component D / holo-[acyl-carrier protein] synthase: CAG99_15330.

Other genes on the map
- CAG99_06020: acyl carrier protein [K02078]
- CAG99_08015: hypothetical protein [K02078]
- CAG99_18375: hypothetical protein [K02078]
- CAG99_21035: acyl carrier protein [K02078]
- CAG99_01640: acyl-ACP desaturase [K03921; EC 1.14.19.2, 1.14.19.11, 1.14.19.26]
